A KEGG organism pathway
Organism: Erwinia rhapontici (Prokaryotes > Bacteria > Enterobacteria > Erwinia)
The steps and any description are KEGG's general ones. This genome's genes are matched to them by orthology.

[Reaction sequence 1 (genes listed for only part of it)]
Step 1: Palmitoyl-CoA => trans-Hexadec-2-enoyl-CoA. Palmitoyl-CoA + FAD <=> trans-Hexadec-2-enoyl-CoA + FADH2 (R01279, EC 1.3.99.-). Catalysed by acyl-CoA dehydrogenase: fadE (LJN55_04520).
Step 2: trans-Hexadec-2-enoyl-CoA <=> (S)-3-Hydroxyhexadecanoyl-CoA. (S)-3-Hydroxyhexadecanoyl-CoA <=> trans-Hexadec-2-enoyl-CoA + H2O (R04738, EC 4.2.1.17). Catalysed by 3-hydroxyacyl-CoA dehydrogenase / enoyl-CoA hydratase / 3-hydroxybutyryl-CoA epimerase: fadJ (LJN55_16410); 3-hydroxyacyl-CoA dehydrogenase / enoyl-CoA hydratase / 3-hydroxybutyryl-CoA epimerase / enoyl-CoA isomerase: fadB (LJN55_21850).
Step 3: (S)-3-Hydroxyhexadecanoyl-CoA <=> 3-Oxopalmitoyl-CoA. (S)-3-Hydroxyhexadecanoyl-CoA + NAD+ <=> 3-Oxopalmitoyl-CoA + NADH + H+ (R04737, EC 1.1.1.35). Catalysed by 3-hydroxyacyl-CoA dehydrogenase / enoyl-CoA hydratase / 3-hydroxybutyryl-CoA epimerase: fadJ; 3-hydroxyacyl-CoA dehydrogenase / enoyl-CoA hydratase / 3-hydroxybutyryl-CoA epimerase / enoyl-CoA isomerase: fadB.
Step 4: 3-Oxopalmitoyl-CoA <=> Tetradecanoyl-CoA + Acetyl-CoA. Tetradecanoyl-CoA + Acetyl-CoA <=> CoA + 3-Oxopalmitoyl-CoA (R03991, EC 2.3.1.16). Catalysed by acetyl-CoA acyltransferase: fadI (LJN55_16415), fadA (LJN55_21855).
Step 5: Tetradecanoyl-CoA => trans-Tetradec-2-enoyl-CoA. Tetradecanoyl-CoA + FAD <=> trans-Tetradec-2-enoyl-CoA + FADH2 (R03990, EC 1.3.99.-). Catalysed by acyl-CoA dehydrogenase: fadE.
Step 6: trans-Tetradec-2-enoyl-CoA <=> (S)-3-Hydroxytetradecanoyl-CoA. (S)-3-Hydroxytetradecanoyl-CoA <=> trans-Tetradec-2-enoyl-CoA + H2O (R04740, EC 4.2.1.17). Catalysed by 3-hydroxyacyl-CoA dehydrogenase / enoyl-CoA hydratase / 3-hydroxybutyryl-CoA epimerase: fadJ; 3-hydroxyacyl-CoA dehydrogenase / enoyl-CoA hydratase / 3-hydroxybutyryl-CoA epimerase / enoyl-CoA isomerase: fadB.
Step 7: (S)-3-Hydroxytetradecanoyl-CoA <=> 3-Oxotetradecanoyl-CoA. (S)-3-Hydroxytetradecanoyl-CoA + NAD+ <=> 3-Oxotetradecanoyl-CoA + NADH (R04739, EC 1.1.1.35). Catalysed by 3-hydroxyacyl-CoA dehydrogenase / enoyl-CoA hydratase / 3-hydroxybutyryl-CoA epimerase: fadJ; 3-hydroxyacyl-CoA dehydrogenase / enoyl-CoA hydratase / 3-hydroxybutyryl-CoA epimerase / enoyl-CoA isomerase: fadB.
Step 8: 3-Oxotetradecanoyl-CoA <=> Lauroyl-CoA + Acetyl-CoA. Lauroyl-CoA + Acetyl-CoA <=> CoA + 3-Oxotetradecanoyl-CoA (R03858, EC 2.3.1.16). Catalysed by acetyl-CoA acyltransferase: fadI, fadA.
Step 9: Lauroyl-CoA => 2-trans-Dodecenoyl-CoA. Lauroyl-CoA + FAD <=> 2-trans-Dodecenoyl-CoA + FADH2 (R03857, EC 1.3.99.-). Catalysed by acyl-CoA dehydrogenase: fadE.
Step 10: 2-trans-Dodecenoyl-CoA <=> (S)-3-Hydroxydodecanoyl-CoA. (S)-3-Hydroxydodecanoyl-CoA <=> 2-trans-Dodecenoyl-CoA + H2O (R04170, EC 4.2.1.17). Catalysed by 3-hydroxyacyl-CoA dehydrogenase / enoyl-CoA hydratase / 3-hydroxybutyryl-CoA epimerase: fadJ; 3-hydroxyacyl-CoA dehydrogenase / enoyl-CoA hydratase / 3-hydroxybutyryl-CoA epimerase / enoyl-CoA isomerase: fadB.
Step 11: (S)-3-Hydroxydodecanoyl-CoA <=> 3-Oxododecanoyl-CoA. (S)-3-Hydroxydodecanoyl-CoA + NAD+ <=> 3-Oxododecanoyl-CoA + NADH + H+ (R04741, EC 1.1.1.35). Catalysed by 3-hydroxyacyl-CoA dehydrogenase / enoyl-CoA hydratase / 3-hydroxybutyryl-CoA epimerase: fadJ; 3-hydroxyacyl-CoA dehydrogenase / enoyl-CoA hydratase / 3-hydroxybutyryl-CoA epimerase / enoyl-CoA isomerase: fadB.
Step 12: 3-Oxododecanoyl-CoA <=> Decanoyl-CoA + Acetyl-CoA. Decanoyl-CoA + Acetyl-CoA <=> CoA + 3-Oxododecanoyl-CoA (R04742, EC 2.3.1.16). Catalysed by acetyl-CoA acyltransferase: fadI, fadA.
Step 13: Decanoyl-CoA => trans-Dec-2-enoyl-CoA. Decanoyl-CoA + FAD <=> trans-Dec-2-enoyl-CoA + FADH2 (R04754, EC 1.3.99.-). Catalysed by acyl-CoA dehydrogenase: fadE.
Step 14: trans-Dec-2-enoyl-CoA <=> (S)-Hydroxydecanoyl-CoA. (S)-Hydroxydecanoyl-CoA <=> trans-Dec-2-enoyl-CoA + H2O (R04744, EC 4.2.1.17). Catalysed by 3-hydroxyacyl-CoA dehydrogenase / enoyl-CoA hydratase / 3-hydroxybutyryl-CoA epimerase: fadJ; 3-hydroxyacyl-CoA dehydrogenase / enoyl-CoA hydratase / 3-hydroxybutyryl-CoA epimerase / enoyl-CoA isomerase: fadB.
Step 15: (S)-Hydroxydecanoyl-CoA <=> 3-Oxodecanoyl-CoA. Reaction R04743. No gene is listed for this step.
Step 16: 3-Oxodecanoyl-CoA <=> Octanoyl-CoA + Acetyl-CoA. Octanoyl-CoA + Acetyl-CoA <=> CoA + 3-Oxodecanoyl-CoA (R03778, EC 2.3.1.16). Catalysed by acetyl-CoA acyltransferase: fadI, fadA.
Step 17: Octanoyl-CoA => trans-Oct-2-enoyl-CoA. Octanoyl-CoA + FAD <=> trans-Oct-2-enoyl-CoA + FADH2 (R03777, EC 1.3.99.-). Catalysed by acyl-CoA dehydrogenase: fadE.
Step 18: trans-Oct-2-enoyl-CoA <=> (S)-3-Hydroxyoctanoyl-CoA. (S)-3-Hydroxyoctanoyl-CoA <=> trans-Oct-2-enoyl-CoA + H2O (R04746, EC 4.2.1.17). Catalysed by 3-hydroxyacyl-CoA dehydrogenase / enoyl-CoA hydratase / 3-hydroxybutyryl-CoA epimerase: fadJ; 3-hydroxyacyl-CoA dehydrogenase / enoyl-CoA hydratase / 3-hydroxybutyryl-CoA epimerase / enoyl-CoA isomerase: fadB.
Step 19: (S)-3-Hydroxyoctanoyl-CoA <=> 3-Oxooctanoyl-CoA. (S)-3-Hydroxyoctanoyl-CoA + NAD+ <=> 3-Oxooctanoyl-CoA + NADH + H+ (R04745, EC 1.1.1.35). Catalysed by 3-hydroxyacyl-CoA dehydrogenase / enoyl-CoA hydratase / 3-hydroxybutyryl-CoA epimerase: fadJ; 3-hydroxyacyl-CoA dehydrogenase / enoyl-CoA hydratase / 3-hydroxybutyryl-CoA epimerase / enoyl-CoA isomerase: fadB.
Step 20: 3-Oxooctanoyl-CoA <=> Hexanoyl-CoA + Acetyl-CoA. Hexanoyl-CoA + Acetyl-CoA <=> CoA + 3-Oxooctanoyl-CoA (R04747, EC 2.3.1.16). Catalysed by acetyl-CoA acyltransferase: fadI, fadA.
Step 21: Hexanoyl-CoA => trans-Hex-2-enoyl-CoA. Hexanoyl-CoA + FAD <=> trans-Hex-2-enoyl-CoA + FADH2 (R04751, EC 1.3.99.-). Catalysed by acyl-CoA dehydrogenase: fadE.
Step 22: trans-Hex-2-enoyl-CoA <=> (S)-Hydroxyhexanoyl-CoA. (S)-Hydroxyhexanoyl-CoA <=> trans-Hex-2-enoyl-CoA + H2O (R04749, EC 4.2.1.17). Catalysed by 3-hydroxyacyl-CoA dehydrogenase / enoyl-CoA hydratase / 3-hydroxybutyryl-CoA epimerase: fadJ; 3-hydroxyacyl-CoA dehydrogenase / enoyl-CoA hydratase / 3-hydroxybutyryl-CoA epimerase / enoyl-CoA isomerase: fadB.
Step 23: (S)-Hydroxyhexanoyl-CoA <=> 3-Oxohexanoyl-CoA. (S)-Hydroxyhexanoyl-CoA + NAD+ <=> 3-Oxohexanoyl-CoA + NADH + H+ (R04748, EC 1.1.1.35). Catalysed by 3-hydroxyacyl-CoA dehydrogenase / enoyl-CoA hydratase / 3-hydroxybutyryl-CoA epimerase: fadJ; 3-hydroxyacyl-CoA dehydrogenase / enoyl-CoA hydratase / 3-hydroxybutyryl-CoA epimerase / enoyl-CoA isomerase: fadB.
Step 24: 3-Oxohexanoyl-CoA <=> Butanoyl-CoA + Acetyl-CoA. Acetyl-CoA + Butanoyl-CoA <=> CoA + 3-Oxohexanoyl-CoA (R01177, EC 2.3.1.16, 2.3.1.9). Catalysed by acetyl-CoA C-acetyltransferase: LJN55_19165; acetyl-CoA acyltransferase: fadI, fadA.
Step 25: Butanoyl-CoA => Crotonoyl-CoA. Butanoyl-CoA + FAD <=> FADH2 + Crotonoyl-CoA (R01175, EC 1.3.99.-). Catalysed by acyl-CoA dehydrogenase: fadE.
Step 26: Crotonoyl-CoA <=> (S)-3-Hydroxybutanoyl-CoA. (S)-3-Hydroxybutanoyl-CoA <=> Crotonoyl-CoA + H2O (R03026, EC 4.2.1.17). Catalysed by 3-hydroxyacyl-CoA dehydrogenase / enoyl-CoA hydratase / 3-hydroxybutyryl-CoA epimerase: fadJ; 3-hydroxyacyl-CoA dehydrogenase / enoyl-CoA hydratase / 3-hydroxybutyryl-CoA epimerase / enoyl-CoA isomerase: fadB.
Step 27: (S)-3-Hydroxybutanoyl-CoA <=> Acetoacetyl-CoA. (S)-3-Hydroxybutanoyl-CoA + NAD+ <=> Acetoacetyl-CoA + NADH + H+ (R01975, EC 1.1.1.35). Catalysed by 3-hydroxyacyl-CoA dehydrogenase / enoyl-CoA hydratase / 3-hydroxybutyryl-CoA epimerase: fadJ; 3-hydroxyacyl-CoA dehydrogenase / enoyl-CoA hydratase / 3-hydroxybutyryl-CoA epimerase / enoyl-CoA isomerase: fadB.
Step 28: Acetoacetyl-CoA <=> Acetyl-CoA. 2 Acetyl-CoA <=> CoA + Acetoacetyl-CoA (R00238, EC 2.3.1.16, 2.3.1.9). Catalysed by acetyl-CoA C-acetyltransferase: LJN55_19165; acetyl-CoA acyltransferase: fadI, fadA.

[Further reactions]
Hexadecanoic acid <=> Palmitoyl-CoA. ATP + Hexadecanoic acid + CoA <=> AMP + Palmitoyl-CoA + Diphosphate (R01280, EC 6.2.1.3). Catalysed by long-chain-fatty-acid---CoA ligase: fadD (LJN55_13080).
(S)-3-Hydroxybutanoyl-CoA <=> (R)-3-Hydroxybutanoyl-CoA (R03276, EC 5.1.2.3). Catalysed by 3-hydroxyacyl-CoA dehydrogenase / enoyl-CoA hydratase / 3-hydroxybutyryl-CoA epimerase: fadJ; 3-hydroxyacyl-CoA dehydrogenase / enoyl-CoA hydratase / 3-hydroxybutyryl-CoA epimerase / enoyl-CoA isomerase: fadB.
Acyl-carrier protein + Long-chain fatty acid <=> Long-chain acyl-[acyl-carrier protein]. ATP + Long-chain fatty acid + Acyl-carrier protein <=> AMP + Diphosphate + Long-chain acyl-[acyl-carrier protein] (R01406, EC 6.2.1.20). Catalysed by acyl-[acyl-carrier-protein]-phospholipid O-acyltransferase / long-chain-fatty-acid--[acyl-carrier-protein] ligase: aas (LJN55_18440).
cis,cis-3,6-Dodecadienoyl-CoA <=> trans,cis-Lauro-2,6-dienoyl-CoA (R04756, EC 5.3.3.8). Catalysed by 3-hydroxyacyl-CoA dehydrogenase / enoyl-CoA hydratase / 3-hydroxybutyryl-CoA epimerase / enoyl-CoA isomerase: fadB.
Primary alcohol <=> Aldehyde. Primary alcohol + NAD+ <=> Aldehyde + NADH + H+ (R00623, EC 1.1.1.1). Catalysed by S-(hydroxymethyl)glutathione dehydrogenase / alcohol dehydrogenase: LJN55_15515; acetaldehyde dehydrogenase / alcohol dehydrogenase: adhE (LJN55_12855); alcohol dehydrogenase, propanol-preferring: adhP (LJN55_11395).
Aldehyde <=> Fatty acid. Aldehyde + NAD+ + H2O <=> Fatty acid + NADH + H+ (R00631, EC 1.2.1.3). Catalysed by aldehyde dehydrogenase (NAD+): LJN55_09530.

This pathway is Fatty acid degradation - Erwinia rhapontici.
KEGG pathway erp00071
Class: Metabolism > Lipid metabolism

[Modules complete in this genome]
beta-Oxidation, acyl-CoA synthesis (M00086)
beta-Oxidation (M00087)
